Toluene degradation - Mycolicibacterium aichiense
KEGG pathway maic00623
Organism: Mycolicibacterium aichiense (Prokaryotes > Bacteria > Actinomycetota > Mycolicibacterium)
Projected from a reference pathway through KEGG orthologs, so not all of it need apply to this organism.
Class: Metabolism > Xenobiotics biodegradation and metabolism

## Reactions
* 3-Chloro-2-methyldienelactone => 3-Chloro-2-methylmaleylacetate. 3-Chloro-2-methyldienelactone + H2O <=> 3-Chloro-2-methylmaleylacetate (R09220, EC 3.1.1.45). Catalysed by carboxymethylenebutenolidase: MAIC_20060, MAIC_28900, MAIC_36310, MAIC_44820.
* 2-Chloro-5-methyl-cis-dienelactone => 2-Chloro-5-methylmaleylacetate. 2-Chloro-5-methyl-cis-dienelactone + H2O <=> 2-Chloro-5-methylmaleylacetate (R09222, EC 3.1.1.45). Catalysed by carboxymethylenebutenolidase: MAIC_20060, MAIC_28900, MAIC_36310, MAIC_44820.
